Peroxisome - Mycobacterium noviomagense
KEGG pathway mnv04146
Organism: Mycobacterium noviomagense (Prokaryotes > Bacteria > Actinomycetota > Mycobacterium)
Genes are placed on KEGG's reference pathway by orthology. The organism may not use every step.
Only part of this genome's gene assignments is listed here.
Class: Cellular Processes > Transport and catabolism

## Genes
  icd2 (MNVI_27190): isocitrate dehydrogenase, NADP-dependent [K00031; EC 1.1.1.42]
  icd (MNVI_27200): isocitrate dehydrogenase [NADP] [K00031; EC 1.1.1.42]
  MNVI_00420: acyl-CoA oxidase [K00232; EC 1.3.3.6]
  aao (MNVI_19670): D-amino-acid oxidase [K00273; EC 1.4.3.3]
  MNVI_29630: hydroxymethylglutaryl-CoA lyase [K01640; EC 4.1.3.4]
  mcr (MNVI_05620): alpha-methylacyl-CoA racemase [K01796; EC 5.1.99.4]
  far (MNVI_09000): alpha-methylacyl-CoA racemase [K01796; EC 5.1.99.4]
  MNVI_03050: long-chain-fatty-acid---CoA ligase [K01897; EC 6.2.1.3]
  MNVI_05070: long-chain-fatty-acid---CoA ligase [K01897; EC 6.2.1.3]
  MNVI_10340: long-chain-fatty-acid---CoA ligase [K01897; EC 6.2.1.3]
  MNVI_19610: long-chain-fatty-acid---CoA ligase [K01897; EC 6.2.1.3]
  fadD15 (MNVI_44140): long-chain-fatty-acid--CoA ligase FadD15 [K01897; EC 6.2.1.3]
  nudC (MNVI_28900): NAD+ diphosphatase [K03426; EC 3.6.1.22]
  MNVI_10900: catalase-related peroxidase [K03781; EC 1.11.1.6]
  sodB (MNVI_16270): superoxide dismutase, Fe-Mn family [K04564; EC 1.15.1.1]
  sodC_1 (MNVI_00470): superoxide dismutase, Cu-Zn family [K04565; EC 1.15.1.1]
  MNVI_02120: superoxide dismutase, Cu-Zn family [K04565; EC 1.15.1.1]
  sodC_2 (MNVI_22270): superoxide dismutase, Cu-Zn family [K04565; EC 1.15.1.1]
